EMBL GEMs Alcanivorax nanhaiticus 19 m 6: NAD Metabolism
Organism: Alcanivorax nanhaiticus 19 m 6
5 reactions and 4 genes.
The model file names no subsystems; reactions are grouped by the subsystem or pathway that their identifiers have in BiGG, VMH, KEGG or MetaCyc, so a group may be only a fragment of its pathway.

1. Nicotinate-mononucleotide adenylyltransferase, EC 6.3.5.1
   ATP + Deamino-NAD+ + L-Glutamine + H2O => AMP + L-Glutamate + H+ + NAD+ + Diphosphate  (cytosol)
   Genes: WP_035234371.1

2. NMN synthetase, EC 2.4.2.12
   H+ + Nicotinamide + 5-Phospho-alpha-D-ribose 1-diphosphate => NMN + Diphosphate  (cytosol)
   Genes: WP_035233575.1

3. Nicotinamide ribonucleotide phosphohydrolase, EC 3.1.3.5
   H2O + NMN => Phosphate + N Ribosylnicotinamide C11H15N2O5  (cytosol)
   Genes: WP_035229135.1 or WP_035230959.1

4. Nicotinate D-ribonucleotide synthase (ATP), EC 2.7.1.173
   ATP + Nicotinate D-ribonucleoside => ADP + H+ + Nicotinate D-ribonucleotide  (cytosol)
   Genes: WP_035229135.1 or WP_035230959.1

5. 5'-nucleotidase, EC 3.1.3.5
   H2O + Nicotinate D-ribonucleotide => Phosphate + Nicotinate D-ribonucleoside  (cytosol)